L-serine biosynthesis in Amphritea balenae

Class: Amino-acid biosynthesis. Proteins placed by automatic annotation (unreviewed entries).

Sub-pathway: L-serine from 3-phospho-D-glycerate
Step 1 of 3: phosphoglycerate dehydrogenase (EC 1.1.1.95); 2-oxoglutarate reductase (EC 1.1.1.399). Genes: EHS89_18635 (A0A3P1SJA2)
  (2R)-3-phosphoglycerate + NAD(+) = 3-phosphooxypyruvate + NADH + H(+) [RHEA:12641]
  (R)-2-hydroxyglutarate + NAD(+) = 2-oxoglutarate + NADH + H(+) [RHEA:49612]
Step 2 of 3: phosphoserine transaminase (EC 2.6.1.52). Genes: serC (EHS89_17070, A0A3P1SKG4)
  O-phospho-L-serine + 2-oxoglutarate = 3-phosphooxypyruvate + L-glutamate [RHEA:14329]
  4-(phosphooxy)-L-threonine + 2-oxoglutarate = (R)-3-hydroxy-2-oxo-4-phosphooxybutanoate + L-glutamate [RHEA:16573]
Step 3 of 3: phosphoserine phosphatase (EC 3.1.3.3). Genes: serB (EHS89_08950, A0A3P1STY2)
  O-phospho-L-serine + H2O = L-serine + phosphate [RHEA:21208]
  O-phospho-D-serine + H2O = D-serine + phosphate [RHEA:24873]
